131111.13 (emmamglass/PATHGENN): Cysteine and methionine metabolism
Organism: Schaalia turicensis
21 reactions and 23 genes.
The model file names no subsystems; reactions are grouped by the subsystem or pathway that their identifiers have in BiGG, VMH, KEGG or MetaCyc, so a group may be only a fragment of its pathway.
The model names genes by KEGG entries, such as soo:FBF35_06645. These are probably homologs, not this organism's own genes.

reaction | equation | compartment | EC | gene rule | PMID
3-Mercaptolactate:NAD+ oxidoreductase | 3-Mercaptolactate + NAD <=> NADH + H+ + Mercaptopyruvate | cytosol | 1.1.1.27 | soo:FBF35_06645 | -
3-Mercaptopyruvate:cyanide sulfurtransferase | Mercaptopyruvate + Sulfite <=> Pyruvate + H2S2O3 | cytosol | 2.8.1.2 | fbt:D770_25965 | -
L-Cystine L-Cysteine-Lyase (Deaminating) | L-Cystine + H2O <=> Thiocysteine + NH3 + Pyruvate | cytosol | 4.4.1.1, 4.4.1.8 | amy:ADJ76_07930 or soo:FBF35_03760 | -
CGT | L-Glutamate + Mercaptopyruvate <=> L-Cysteine + 2-Oxoglutarate | cytosol | 2.6.1.1, 2.6.1.3 | soo:FBF35_02155 | -
L-Cysteate:2-oxoglutarate aminotransferase | L-Cysteate + 2-Oxoglutarate <=> 3-Sulfopyruvate + L-Glutamate | cytosol | 2.6.1.1 | soo:FBF35_02155 | -
3-Sulfino-L-Alanine:2-Oxoglutarate Aminotransferase | 3-Sulfinoalanine + 2-Oxoglutarate <=> 3-Sulfinopyruvate + L-Glutamate | cytosol | 2.6.1.1 | soo:FBF35_02155 | -
(R)-2-hydroxyacid:NAD+ oxidoreductase | (2R)-3-Sulfolactate + NAD <=> NADH + H+ + 3-Sulfopyruvate | cytosol | 1.1.1.272, 1.1.1.337 | soo:FBF35_08265 | -
L-Cysteine Hydrogen-Sulfide-Lyase (Deaminating; Pyruvate-Forming) | H2O + L-Cysteine => H2S + NH3 + Pyruvate + H+ | cytosol | 4.1.99.1, 4.4.1.1, 4.4.1.28 | amy:ADJ76_07930 or soo:FBF35_03760 | -
Cysteine Synthase | H2S + O-Acetyl-L-serine => Acetate + L-Cysteine | cytosol | 2.5.1.47, 2.5.1.65 | soo:FBF35_04350 | -
Beta-cystathionase | (2R)-2-azaniumyl-4-{[(2R)-2-azaniumyl-2-carboxylatoethyl]sulfanyl}butanoate + H2O => NH3 + Pyruvate + Homocysteine | cytosol | 4.4.1.8 | amy:ADJ76_07930 or soo:FBF35_03760 | -
5-Methyltetrahydropteroyltriglutamate---Homocysteine S-Methyltransferase | Homocysteine + 5-Methyltetrahydropteroyltri-L-glutamate => L-Methionine + Tetrahydropteroyltri-L-glutamate | cytosol | 2.1.1.14 | gry:D7I44_01340 or soo:FBF35_03670 | -
Methionine Adenosyltransferase | H2O + ATP + L-Methionine => Phosphate + PPi + S-Adenosyl-L-methionine + H+ | cytosol | 2.5.1.6 | cax:CATYP_09685 or soo:FBF35_05280 | -
DNA (cytosine-5-)-methyltransferase | DNA cytosine + S-Adenosyl-L-methionine <=> DNA 5-methylcytosine + S-Adenosyl-homocysteine + H+ | cytosol | 2.1.1.37 | ehl:EHLA_1533 or ral:Rumal_2514 or mbh:MMB_0688 or echg:FY206_05140 or djj:COP05_01960 | -
S-Adenosyl-L-homocysteine homocysteinylribohydrolase | H2O + S-Adenosyl-homocysteine <=> S-Ribosylhomocysteine + Adenine | cytosol | 3.2.2.9 | soo:FBF35_00790 or flh:EJ997_09360 | -
5'-methylthioadenosine nucleosidase | H2O + 5-Methylthioadenosine <=> 5-Methylthio-D-ribose + Adenine | cytosol | 3.2.2.16, 3.2.2.9 | soo:FBF35_00790 or flh:EJ997_09360 | -
S-(5-deoxy-D-ribos-5-yl)-L-homocysteine homocysteine-lyase[(4S)-4,5-dihydroxypentan-2,3-dione-forming] | S-Ribosylhomocysteine => N-(3-Oxododecanoyl)homoserine lactone + Homocysteine | cytosol | 4.4.1.21 | amy:ADJ76_04680 | -
ADENOSYLHOMOCYSTEINASE-RXN | H2O + S-Adenosyl-homocysteine <=> Homocysteine + Adenosine | cytosol | 3.3.1.1 | soo:FBF35_00355 | -
L-Serine hydro-lyase (deaminating) | L-Serine <=> Dehydroalanine + H2O | cytosol | 4.3.1.17 | soo:FBF35_00765 | -
Serine Acetyltransferase | Acetyl-CoA + L-Serine <=> CoA + O-Acetyl-L-serine | cytosol | 2.3.1.30 | amy:ADJ76_04020 | -
Putrescine Aminopropyltransferase | S-Adenosylmethioninamine + Putrescine <=> Spermidine + H+ + 5-Methylthioadenosine | cytosol | 2.5.1.16 | pig:EGT29_20385 | -
S-Adenosylmethioninamine:Spermidine 3-Aminopropyltransferase | Spermine + H+ + 5-Methylthioadenosine <=> Spermidine + S-Adenosylmethioninamine | cytosol | 2.5.1.16, 2.5.1.22 | pig:EGT29_20385 | -